FAD biosynthesis in Nocardioides jishulii

Class: Cofactor biosynthesis. Proteins placed by automatic annotation (unreviewed entries).

Sub-pathway: FAD from FMN
Step 1 of 1: FAD synthase (EC 2.7.7.2); riboflavin kinase (EC 2.7.1.26). Genes: FC770_12395 (A0A4U2YKY5)
  FMN + ATP + H(+) = FAD + diphosphate [RHEA:17237]
  riboflavin + ATP = FMN + ADP + H(+) [RHEA:14357]
